One subsystem of Path2Models BMID000000141846, a genome-scale metabolic model of Coccidioides immitis (strain RS): 6 reactions and 8 genes.
The model assigns no subsystems; reactions are grouped by the KEGG pathway of their KEGG reaction, so a group may be only a fragment of its pathway. Arrows are two-way because the pipeline did not curate directions.

1. D-Ribulose-5-phosphate 3-epimerase, EC 5.1.3.1
   D-xylulose 5-phosphate(2-) <=> D-ribulose 5-phosphate(2-)  (intracellular)
   Genes: CIMG_01413

2. ATP:D-xylulose 5-phosphotransferase, EC 2.7.1.17
   H(+) + D-xylulose 5-phosphate(2-) + ADP <=> ATP + D-Xylulose  (intracellular)
   Genes: CIMG_04715

3. Xylitol:NAD+ 2-oxidoreductase (D-xylulose-forming), EC 1.1.1.9
   H(+) + NADH(2-) + D-Xylulose <=> xylitol + NAD(+)  (intracellular)
   Genes: CIMG_07715

4. 2-Dehydro-3-deoxy-D-gluconate:NAD+ 5-oxidoreductase, EC 1.1.1.125, 1.1.1.127
   H(+) + NADH(2-) + 3-deoxy-D-glycero-hexo-2,5-diulosonate <=> 2-dehydro-3-deoxy-D-gluconate + NAD(+)  (intracellular)
   Genes: CIMG_01545 or CIMG_03188

5. UTP:alpha-D-glucose-1-phosphate uridylyltransferase, EC 2.7.7.9
   H(+) + diphosphate(3-) + UDP-D-glucose(2-) <=> H(+) + UTP (3-) + alpha-D-glucose 1-phosphate(2-)  (intracellular)
   Genes: CIMG_04465

6. 2,5-dioxopentanoate:NADP+ 5-oxidoreductase, EC 1.2.1.-, 1.2.1.26, 1.2.1.3
   H2O + NADP(+) + 2,5-dioxopentanoate <=> 2 H(+) + 2-oxoglutarate + NADPH  (intracellular)
   Genes: CIMG_09637 or CIMG_09805

Subsystem: Pentose and glucuronate interconversions